Organism: Ostreococcus lucimarinus
Source: OlucimarinusCyc enzyme list, placed on PMN pathways by enzyme name (computationally predicted pathway/genome database)

Reactions in order:
1. an acyl-[acyl-carrier protein] + H2O => a fatty acid + a soluble [acyl-carrier protein] + H+ (EC 3.1.2.14)
   enzyme: acyl-[acp] thioesterase, encoded by EUGENE.0100010679

Genes (1): EUGENE.0100010679

This is the pathway acyl-[acyl-carrier protein] thioesterase pathway

Identifier: PWY-5142
Synonyms: acyl-ACP thioesterase pathway; acyl-[acp] thioesterase pathway
Pathway class: Fatty Acid and Lipid Biosynthesis
Linked pathways: a fatty acid -> long-chain fatty acid activation
Evidence in the reference record: computational

Summary (from the reference record of this pathway):
Acyl-ACP thioesterase releases free fatty acids from Acyl-ACPs, synthesized from de novo fatty acid biosynthesis (see fatty acid elongation -- saturated). The reaction terminates fatty acid biosynthesis. In plants, fatty acid biosynthesis occurs in the plastid and thus requires plastid-localized acyl-ACP thioesterases. The main products of acyl-ACP thioesterase are oleate (C18:0) and to a lesser extent palmitate (C16:0) in the vegetative tissues of all plants. The released free fatty acids are re-esterified to coenzyme A in the plastid envelope and exported out of plastid. There are two isoforms of acyl-ACP thioesterase, FatA and FatB. Substrate specificity of these isoforms determines the chain length and level of saturated fatty acids in plants. The highest activity of FatA is with C18:1-ACP. FatA has very low activities towards other acyl-ACPs when compared with C18:1-ACP. FatB has highest activity with C16:0-ACP. It also has significant high activity with C18:1-ACP, followed by C18:0-ACP and C16:1-ACP. Kinetics studies of FatA and FatB indicate that their substrate specificities with different acyl-ACPs came from the Kcat values, rather than from Km. Km values of the two isoforms with different substrates are similar, in the micromolar order. Domain swapping of FatA and FatB indicates the N-terminus of the isoforms determines their substrate specificities[PMID 12061798]. For those plants which predominantly accumulate medium-chain length saturated fatty acids in seeds, they evolved with specialized FatB and/or FatA thioesterases[PMID 11337402]. For example, laurate (12:0) is the predominant seed oil in coconut. Correspondingly, the medium-chain specific acyl-ACP thioesterase activity was detected in coconut seeds.
